Redox homeostasis > ascorbate-based redox regulation > ascorbate metabolism > L-galactose biosynthesis pathway
Eragrostis curvula, MapMan bin assignment (PLAZA 5.0)

Identifier: 10.5.6.1
Parent bin: Redox homeostasis > ascorbate-based redox regulation > ascorbate metabolism
Child terms with annotated genes: Redox homeostasis > ascorbate-based redox regulation > ascorbate metabolism > L-galactose biosynthesis pathway > phosphomannose isomerase (PMI) (4); Redox homeostasis > ascorbate-based redox regulation > ascorbate metabolism > L-galactose biosynthesis pathway > phosphomannomutase (PMM) (1); Redox homeostasis > ascorbate-based redox regulation > ascorbate metabolism > L-galactose biosynthesis pathway > GDP-D-mannose pyrophosphorylase (VTC1) (3); Redox homeostasis > ascorbate-based redox regulation > ascorbate metabolism > L-galactose biosynthesis pathway > GDP-D-mannose-epimerase (GME) (3); Redox homeostasis > ascorbate-based redox regulation > ascorbate metabolism > L-galactose biosynthesis pathway > GDP-L-galactose phosphorylase (VTC2/5) (3); Redox homeostasis > ascorbate-based redox regulation > ascorbate metabolism > L-galactose biosynthesis pathway > L-galactose-1-phosphate phosphatase (VTC4) (2); Redox homeostasis > ascorbate-based redox regulation > ascorbate metabolism > L-galactose biosynthesis pathway > L-galactose dehydrogenase (GalDH) (2); Redox homeostasis > ascorbate-based redox regulation > ascorbate metabolism > L-galactose biosynthesis pathway > L-galactono-1,4-lactone dehydrogenase (GLDH) (3)

Redox homeostasis > ascorbate-based redox regulation > ascorbate metabolism > L-galactose biosynthesis pathway > phosphomannose isomerase (PMI) (4):
EJB05_26959, EJB05_30255, EJB05_31788, EJB05_44658

Redox homeostasis > ascorbate-based redox regulation > ascorbate metabolism > L-galactose biosynthesis pathway > phosphomannomutase (PMM) (1):
EJB05_40210

Redox homeostasis > ascorbate-based redox regulation > ascorbate metabolism > L-galactose biosynthesis pathway > GDP-D-mannose pyrophosphorylase (VTC1) (3):
EJB05_07217, EJB05_18471, EJB05_21384

Redox homeostasis > ascorbate-based redox regulation > ascorbate metabolism > L-galactose biosynthesis pathway > GDP-D-mannose-epimerase (GME) (3):
EJB05_22724, EJB05_27571, EJB05_27600

Redox homeostasis > ascorbate-based redox regulation > ascorbate metabolism > L-galactose biosynthesis pathway > GDP-L-galactose phosphorylase (VTC2/5) (3):
EJB05_02690, EJB05_18069, EJB05_02693

Redox homeostasis > ascorbate-based redox regulation > ascorbate metabolism > L-galactose biosynthesis pathway > L-galactose-1-phosphate phosphatase (VTC4) (2):
EJB05_05827 EJB05_05840

Redox homeostasis > ascorbate-based redox regulation > ascorbate metabolism > L-galactose biosynthesis pathway > L-galactose dehydrogenase (GalDH) (2):
EJB05_01641, EJB05_01643

Redox homeostasis > ascorbate-based redox regulation > ascorbate metabolism > L-galactose biosynthesis pathway > L-galactono-1,4-lactone dehydrogenase (GLDH) (3):
EJB05_02214, EJB05_29621, EJB05_55046
